A KEGG organism pathway
Organism: Hymenobacter canadensis (Prokaryotes > Bacteria > Bacteroidota > Hymenobacter)
Projected from a reference pathway through KEGG orthologs, so not all of it need apply to this organism.

Reaction sequence 1:
Step 1: Pimeloyl-[acyl-carrier protein] => 8-Amino-7-oxononanoate. Pimeloyl-[acyl-carrier protein] + L-Alanine <=> 8-Amino-7-oxononanoate + Acyl-carrier protein + CO2 (R10124, EC 2.3.1.47). Catalysed by 8-amino-7-oxononanoate synthase: O3303_02320.
Step 2: New starting compound: Pimeloyl-CoA => 8-Amino-7-oxononanoate. Pimeloyl-CoA + L-Alanine <=> 8-Amino-7-oxononanoate + CoA + CO2 (R03210, EC 2.3.1.47). Catalysed by 8-amino-7-oxononanoate synthase: O3303_02320.
Step 3: 8-Amino-7-oxononanoate => 7,8-Diaminononanoate. S-Adenosyl-L-methionine + 8-Amino-7-oxononanoate <=> S-Adenosyl-4-methylthio-2-oxobutanoate + 7,8-Diaminononanoate (R03231, EC 2.6.1.62). Catalysed by adenosylmethionine---8-amino-7-oxononanoate aminotransferase: bioA (O3303_02305).
Step 4: 7,8-Diaminononanoate => Dethiobiotin. ATP + 7,8-Diaminononanoate + CO2 <=> ADP + Orthophosphate + Dethiobiotin (R03182, EC 6.3.3.3). Catalysed by dethiobiotin synthetase: bioD (O3303_02310).
Step 5: Dethiobiotin => Biotin. Dethiobiotin + Sulfur donor + 2 S-Adenosyl-L-methionine + 2 e- + 2 H+ <=> Biotin + 2 L-Methionine + 2 5'-Deoxyadenosine (R01078, EC 2.8.1.6). Catalysed by biotin synthase: bioB (O3303_02325).

Reaction sequence 2 (genes listed for only part of it):
Step 1: Malonyl-[acyl-carrier protein] => Malonyl-[acp] methyl ester. Reaction R09543. No gene is listed for this step.
Step 2: Malonyl-[acp] methyl ester => 3-Ketoglutaryl-[acp] methyl ester. Malonyl-[acp] methyl ester + Malonyl-[acyl-carrier protein] <=> 3-Ketoglutaryl-[acp] methyl ester + CO2 + Acyl-carrier protein (R10115, EC 2.3.1.179). Catalysed by 3-oxoacyl-[acyl-carrier-protein] synthase II: fabF (O3303_19115).
Step 3: 3-Ketoglutaryl-[acp] methyl ester => 3-Hydroxyglutaryl-[acp] methyl ester. 3-Ketoglutaryl-[acp] methyl ester + NADPH + H+ <=> 3-Hydroxyglutaryl-[acp] methyl ester + NADP+ (R10116, EC 1.1.1.100). Catalysed by 3-oxoacyl-[acyl-carrier protein] reductase: O3303_16015, fabG (O3303_01060).
Step 4: 3-Hydroxyglutaryl-[acp] methyl ester => Enoylglutaryl-[acp] methyl ester. Reaction R10117. No gene is listed for this step.
Step 5: Enoylglutaryl-[acp] methyl ester => Glutaryl-[acp] methyl ester. Enoylglutaryl-[acp] methyl ester + NADPH + H+ <=> Glutaryl-[acp] methyl ester + NADP+ (R10118, EC 1.3.1.10). Catalysed by enoyl-[acyl-carrier protein] reductase I: O3303_00330.
Step 6: Glutaryl-[acp] methyl ester => 3-Ketopimeloyl-[acp] methyl ester. Glutaryl-[acp] methyl ester + Malonyl-[acyl-carrier protein] <=> 3-Ketopimeloyl-[acp] methyl ester + CO2 + Acyl-carrier protein (R10119, EC 2.3.1.179). Catalysed by 3-oxoacyl-[acyl-carrier-protein] synthase II: fabF.
Step 7: 3-Ketopimeloyl-[acp] methyl ester => 3-Hydroxypimeloyl-[acp] methyl ester. 3-Ketopimeloyl-[acp] methyl ester + NADPH + H+ <=> 3-Hydroxypimeloyl-[acp] methyl ester + NADP+ (R10120, EC 1.1.1.100). Catalysed by 3-oxoacyl-[acyl-carrier protein] reductase: O3303_16015, fabG.
Step 8: 3-Hydroxypimeloyl-[acp] methyl ester => Enoylpimeloyl-[acp] methyl ester. Reaction R10121. No gene is listed for this step.
Step 9: Enoylpimeloyl-[acp] methyl ester => Pimeloyl-[acyl-carrier protein] methyl ester. Enoylpimeloyl-[acp] methyl ester + NADPH + H+ <=> Pimeloyl-[acyl-carrier protein] methyl ester + NADP+ (R10122, EC 1.3.1.10). Catalysed by enoyl-[acyl-carrier protein] reductase I: O3303_00330.
Step 10: Pimeloyl-[acyl-carrier protein] methyl ester => Pimeloyl-[acyl-carrier protein]. Reaction R09725. No gene is listed for this step.

Further reactions:
  8-Amino-7-(carboxyamino)nonanoate => Dethiobiotin. 8-Amino-7-(carboxyamino)nonanoate + ATP <=> Dethiobiotin + ADP + Orthophosphate (R12934, EC 6.3.3.3). Catalysed by dethiobiotin synthetase: bioD.
  Biotin => Biotinyl-5'-AMP. ATP + Biotin <=> Diphosphate + Biotinyl-5'-AMP (R01074, EC 6.3.4.15). Catalysed by BirA family transcriptional regulator, biotin operon repressor / biotin---[acetyl-CoA-carboxylase] ligase: O3303_11285.
  Biotinyl-5'-AMP => Holo-[carboxylase]. Biotinyl-5'-AMP + Apo-[carboxylase] <=> AMP + Holo-[carboxylase] (R05145, EC 6.3.4.15). Catalysed by BirA family transcriptional regulator, biotin operon repressor / biotin---[acetyl-CoA-carboxylase] ligase: O3303_11285.

The pathway described above: Biotin metabolism - Hymenobacter canadensis
KEGG pathway hcw00780
Class: Metabolism > Metabolism of cofactors and vitamins

Biotin (vitamin H or vitamin B7) is the essential cofactor of biotin-dependent carboxylases, such as pyruvate carboxylase and acetyl-CoA carboxylase. Mammals cannot synthesize biotin, while in bacteria, fungi, and plants it is synthesized from pimelate thioester through different pathways. In E. coli and many organisms, pimelate thioester is derived from malonyl-ACP. The pathway starts with the methylation to malonyl-ACP methyl ester, followed by the fatty acid chain elongation cycle to form pimeloyl-ACP methyl ester, which is then demethylated to form pimeloyl-ACP. Pimeloyl-ACP is converted to biotin through the final four steps in the biotin bicyclic ring assembly, which are conserved among biotin-producing organisms. In B. subtilis, biotin is derived from pimeloyl-ACP formed by oxidative cleavage of long-chain acyl-ACPs. Some bacteria synthesize biotin from pimeloyl-CoA derived from pimelate. Biotin is covalently attached to biotin-dependent carboxylase by biotin protein ligase, also known as holocarboxylase synthase in mammals, to form an active holocarboxylase. After degradation of the biotinylated carboxylase into biocytin, it is further degraded by biotinidase to release free biotin, which is recycled in holocarboxylase synthesis. Biotin is catabolized by beta-oxidation of the valeric acid side chain or oxidation of sulfur in the heterocyclic ring.

Modules complete in this genome:
  Biotin biosynthesis, pimeloyl-ACP/CoA => biotin (M00123)
